Organism: Lates calcarifer. Proteins placed by automatic annotation (unreviewed entries).

Sub-pathway: pyridoxine 5'-phosphate from D-erythrose 4-phosphate
Step 3 of 5: phosphoserine transaminase (EC 2.6.1.52). Genes: PSAT1 (A0A4W6EX61)
  4-(phosphooxy)-L-threonine + 2-oxoglutarate = (R)-3-hydroxy-2-oxo-4-phosphooxybutanoate + L-glutamate [RHEA:16573]
  O-phospho-L-serine + 2-oxoglutarate = 3-phosphooxypyruvate + L-glutamate [RHEA:14329]

Pathway: pyridoxine 5'-phosphate biosynthesis (cofactor biosynthesis) in Lates calcarifer.
